Organism: Corynebacterium liangguodongii. Proteins placed by automatic annotation (unreviewed entries).

Sub-pathway: UDP from UMP (UMPK route)
Step 1 of 1: UMP kinase (EC 2.7.4.22). Genes: pyrH (C3E79_06940, A0A2S0WH50)
  UMP + ATP = UDP + ADP [RHEA:24400]

Sub-pathway: CTP from UDP
Step 2 of 2: CTP synthase (glutamine hydrolyzing) (EC 6.3.4.2). Genes: pyrG (C3E79_09880, A0A2S0WG40)
  UTP + L-glutamine + ATP + H2O = CTP + L-glutamate + ADP + phosphate + 2 H(+) [RHEA:26426]
  L-glutamine + H2O = L-glutamate + NH4(+) [RHEA:15889]
  UTP + NH4(+) + ATP = CTP + ADP + phosphate + 2 H(+) [RHEA:16597]

Pathway: CTP biosynthesis via de novo pathway (pyrimidine metabolism) in Corynebacterium liangguodongii.
